FAD biosynthesis in Hyphomonas jannaschiana VP2

Class: Cofactor biosynthesis. Proteins placed by automatic annotation (unreviewed entries).

Sub-pathway: FAD from FMN
Step 1 of 1: FAD synthase (EC 2.7.7.2); riboflavin kinase (EC 2.7.1.26). Genes: HJA_11155 (A0A059FC68)
  FMN + ATP + H(+) = FAD + diphosphate [RHEA:17237]
  riboflavin + ATP = FMN + ADP + H(+) [RHEA:14357]
